Photosynthesis > photophosphorylation > photosystem II > PS-II complex > reaction center complex
Oryza sativa Kitaake, MapMan bin assignment (PLAZA 5.0)

Identifier: 1.1.1.2.1
Parent bin: Photosynthesis > photophosphorylation > photosystem II > PS-II complex
Child terms with annotated genes: Photosynthesis > photophosphorylation > photosystem II > PS-II complex > reaction center complex > component D1/PsbA (3); Photosynthesis > photophosphorylation > photosystem II > PS-II complex > reaction center complex > component D2/PsbD (2); Photosynthesis > photophosphorylation > photosystem II > PS-II complex > reaction center complex > component CP43/PsbC (3); Photosynthesis > photophosphorylation > photosystem II > PS-II complex > reaction center complex > cytochrome b559 heterodimer (8); Photosynthesis > photophosphorylation > photosystem II > PS-II complex > reaction center complex > component PsbI (4)

Photosynthesis > photophosphorylation > photosystem II > PS-II complex > reaction center complex > component D1/PsbA (3):
OsKitaake08g175200, OsKitaake10g101151, OsKitaake12g101700

Photosynthesis > photophosphorylation > photosystem II > PS-II complex > reaction center complex > component D2/PsbD (2):
- OsKitaake10g089901
- OsKitaake02g155901

Photosynthesis > photophosphorylation > photosystem II > PS-II complex > reaction center complex > component CP43/PsbC (3):
- OsKitaake01g358900
- OsKitaake05g100500
- OsKitaake10g086151

Photosynthesis > photophosphorylation > photosystem II > PS-II complex > reaction center complex > cytochrome b559 heterodimer (8):
OsKitaake01g358300 OsKitaake01g422700 OsKitaake01g422800 OsKitaake02g155200 OsKitaake07g188800 OsKitaake07g188850 OsKitaake08g089300 OsKitaake08g089400

Photosynthesis > photophosphorylation > photosystem II > PS-II complex > reaction center complex > component PsbI (4):
- OsKitaake02g155951
- OsKitaake06g056500
- OsKitaake10g093651
- OsKitaake10g196300
